Organism: Cucumis sativus
Source: PlantRegMap
Method: promoter scan with the factor's binding motif, no further support

Genes with the motif in their promoter (585):
Cucsa.176360, Cucsa.275650, Cucsa.339710, Cucsa.161720, Cucsa.090050, Cucsa.183340, Cucsa.079760, Cucsa.184860, Cucsa.105310, Cucsa.058880, Cucsa.306580, Cucsa.366650, Cucsa.079790, Cucsa.132560, Cucsa.010960, Cucsa.074830, Cucsa.176700, Cucsa.090530, Cucsa.301870, Cucsa.242150, Cucsa.259610, Cucsa.105990, Cucsa.181150, Cucsa.322690, Cucsa.372140,
Cucsa.363590, Cucsa.176680, Cucsa.064390, Cucsa.391670, Cucsa.230520, Cucsa.219010, Cucsa.245730, Cucsa.088150, Cucsa.041960, Cucsa.316090, Cucsa.045910, Cucsa.079290, Cucsa.065620, Cucsa.008890, Cucsa.228770, Cucsa.256030, Cucsa.134360, Cucsa.142250, Cucsa.251290, Cucsa.150080, Cucsa.284400, Cucsa.259470, Cucsa.255880, Cucsa.308430, Cucsa.127580,
Cucsa.312330, Cucsa.126550, Cucsa.059600, Cucsa.119020, Cucsa.176540, Cucsa.051000, Cucsa.332730, Cucsa.159110, Cucsa.148330, Cucsa.279510, Cucsa.045300, Cucsa.309280, Cucsa.090500, Cucsa.289180, Cucsa.107790, Cucsa.356400, Cucsa.046810, Cucsa.352370, Cucsa.086300, Cucsa.196520, Cucsa.103140, Cucsa.212740, Cucsa.255070, Cucsa.369170, Cucsa.374110,
Cucsa.062530, Cucsa.275680, Cucsa.207490, Cucsa.099480, Cucsa.248300, Cucsa.179750, Cucsa.104460, Cucsa.043910, Cucsa.238490, Cucsa.271790, Cucsa.101990, Cucsa.366780, Cucsa.069300, Cucsa.322030, Cucsa.046020, Cucsa.235680, Cucsa.012910, Cucsa.357620, Cucsa.101370, Cucsa.163310, Cucsa.133210, Cucsa.189470, Cucsa.360850, Cucsa.352830, Cucsa.219550,
Cucsa.370530, Cucsa.192540, Cucsa.058260, Cucsa.303720, Cucsa.280150, Cucsa.339990, Cucsa.059670, Cucsa.362420, Cucsa.304000, Cucsa.166950, Cucsa.321770, Cucsa.221380, Cucsa.123540, Cucsa.118300, Cucsa.031430, Cucsa.352340, Cucsa.364980, Cucsa.052810, Cucsa.344910, Cucsa.336970, Cucsa.302770, Cucsa.032510, Cucsa.149680, Cucsa.352450, Cucsa.060040,
Cucsa.102710, Cucsa.266970, Cucsa.267030, Cucsa.124340, Cucsa.312850, Cucsa.359670, Cucsa.010840, Cucsa.159740, Cucsa.349540, Cucsa.388310, Cucsa.149320, Cucsa.150260, Cucsa.061630, Cucsa.364580, Cucsa.177170, Cucsa.398150, Cucsa.341900, Cucsa.312680, Cucsa.046650, Cucsa.074780, Cucsa.008280, Cucsa.121960, Cucsa.260470, Cucsa.247050, Cucsa.097080,
Cucsa.049620, Cucsa.126460, Cucsa.174810, Cucsa.139340, Cucsa.009260, Cucsa.151230, Cucsa.239520, Cucsa.213540, Cucsa.250600, Cucsa.341250, Cucsa.340630, Cucsa.162650, Cucsa.048950, Cucsa.391940, Cucsa.175920, Cucsa.156970, Cucsa.327930, Cucsa.137390, Cucsa.007820, Cucsa.148340, Cucsa.087930, Cucsa.142930, Cucsa.031420, Cucsa.169110, Cucsa.304250,
Cucsa.304210, Cucsa.136370, Cucsa.250520, Cucsa.327620, Cucsa.088650, Cucsa.256150, Cucsa.077390, Cucsa.017840, Cucsa.199090, Cucsa.185550, Cucsa.075550, Cucsa.263400, Cucsa.257760, Cucsa.077920, Cucsa.107360, Cucsa.150110, Cucsa.164720, Cucsa.116430, Cucsa.084570, Cucsa.213200, Cucsa.031310, Cucsa.232580, Cucsa.128390, Cucsa.240940, Cucsa.130630,
Cucsa.185810, Cucsa.182650, Cucsa.032950, Cucsa.284760, Cucsa.367190, Cucsa.272560, Cucsa.058380, Cucsa.012770, Cucsa.192180, Cucsa.202330, Cucsa.125520, Cucsa.326100, Cucsa.296050, Cucsa.251880, Cucsa.189590, Cucsa.142100, Cucsa.053430, Cucsa.141700, Cucsa.271840, Cucsa.014720, Cucsa.272420, Cucsa.259200, Cucsa.378450, Cucsa.044060, Cucsa.322090,
Cucsa.245660, Cucsa.310330, Cucsa.392390, Cucsa.058750, Cucsa.205320, Cucsa.302600, Cucsa.155980, Cucsa.350580, Cucsa.302920, Cucsa.004990, Cucsa.282540, Cucsa.142550, Cucsa.116850, Cucsa.311130, Cucsa.197470, Cucsa.306980, Cucsa.137690, Cucsa.091520, Cucsa.118970, Cucsa.301760, Cucsa.257020, Cucsa.357580, Cucsa.322800, Cucsa.374770, Cucsa.173410,
Cucsa.011960, Cucsa.121190, Cucsa.257660, Cucsa.180570, Cucsa.371010, Cucsa.255010, Cucsa.142800, Cucsa.045380, Cucsa.386800, Cucsa.273740, Cucsa.293990, Cucsa.219310, Cucsa.385720, Cucsa.199750, Cucsa.029910, Cucsa.062050, Cucsa.078920, Cucsa.241440, Cucsa.112150, Cucsa.249310, Cucsa.264050, Cucsa.032350, Cucsa.345830, Cucsa.136710, Cucsa.102200,
Cucsa.121070, Cucsa.045440, Cucsa.045690, Cucsa.130780, Cucsa.391740, Cucsa.298550, Cucsa.096390, Cucsa.220170, Cucsa.219150, Cucsa.034430, Cucsa.112750, Cucsa.121680, Cucsa.342280, Cucsa.271620, Cucsa.011650, Cucsa.362390, Cucsa.122850, Cucsa.044830, Cucsa.278980, Cucsa.165210, Cucsa.283150, Cucsa.205480, Cucsa.306500, Cucsa.234080, Cucsa.174460,
Cucsa.068490, Cucsa.318830, Cucsa.031210, Cucsa.017880, Cucsa.116570, Cucsa.282820, Cucsa.095210, Cucsa.169420, Cucsa.340770, Cucsa.365330, Cucsa.102580, Cucsa.128250, Cucsa.073010, Cucsa.050520, Cucsa.299410, Cucsa.001300, Cucsa.367030, Cucsa.303860, Cucsa.037600, Cucsa.058800, Cucsa.113230, Cucsa.238150, Cucsa.159690, Cucsa.064400, Cucsa.102800,
Cucsa.050530, Cucsa.273610, Cucsa.112820, Cucsa.232170, Cucsa.245390, Cucsa.308380, Cucsa.047760, Cucsa.350560, Cucsa.029460, Cucsa.032190, Cucsa.059720, Cucsa.162080, Cucsa.320480, Cucsa.032210, Cucsa.180610, Cucsa.357630, Cucsa.357460, Cucsa.057790, Cucsa.200200, Cucsa.311400, Cucsa.200420, Cucsa.360940, Cucsa.252420, Cucsa.192410, Cucsa.164740,
Cucsa.372150, Cucsa.307030, Cucsa.114760, Cucsa.343130, Cucsa.253790, Cucsa.083270, Cucsa.202350, Cucsa.340550, Cucsa.140390, Cucsa.011220, Cucsa.300830, Cucsa.002550, Cucsa.016500, Cucsa.079920, Cucsa.189360, Cucsa.126960, Cucsa.267160, Cucsa.007300, Cucsa.335270, Cucsa.346060, Cucsa.242600, Cucsa.011210, Cucsa.112030, Cucsa.072800, Cucsa.102650,
Cucsa.114310, Cucsa.165220, Cucsa.146570, Cucsa.213300, Cucsa.013920, Cucsa.066570, Cucsa.253470, Cucsa.254870, Cucsa.047690, Cucsa.104730, Cucsa.240390, Cucsa.284920, Cucsa.302490, Cucsa.284230, Cucsa.322010, Cucsa.137660, Cucsa.141610, Cucsa.147650, Cucsa.094290, Cucsa.318860, Cucsa.046780, Cucsa.239380, Cucsa.231900, Cucsa.085690, Cucsa.045590,
Cucsa.100960, Cucsa.304220, Cucsa.198660, Cucsa.271380, Cucsa.034640, Cucsa.212420, Cucsa.145080, Cucsa.307450, Cucsa.366790, Cucsa.289460, Cucsa.105960, Cucsa.095710, Cucsa.318670, Cucsa.091540, Cucsa.184970, Cucsa.205050, Cucsa.395250, Cucsa.120320, Cucsa.069380, Cucsa.259590, Cucsa.220250, Cucsa.131920, Cucsa.161570, Cucsa.046850, Cucsa.048710,
Cucsa.087050, Cucsa.385030, Cucsa.363490, Cucsa.220360, Cucsa.308080, Cucsa.322590, Cucsa.291850, Cucsa.241240, Cucsa.332500, Cucsa.356930, Cucsa.258660, Cucsa.097140, Cucsa.245710, Cucsa.102210, Cucsa.395540, Cucsa.109800, Cucsa.352810, Cucsa.151610, Cucsa.349410, Cucsa.129140, Cucsa.118470, Cucsa.356790, Cucsa.322320, Cucsa.175930, Cucsa.144300,
Cucsa.394420, Cucsa.044910, Cucsa.199000, Cucsa.095080, Cucsa.254450, Cucsa.058440, Cucsa.213320, Cucsa.134440, Cucsa.042220, Cucsa.085960, Cucsa.043130, Cucsa.166100, Cucsa.203190, Cucsa.043090, Cucsa.006340, Cucsa.178450, Cucsa.280350, Cucsa.187410, Cucsa.310570, Cucsa.075320, Cucsa.319520, Cucsa.102590, Cucsa.357480, Cucsa.350720, Cucsa.104910,
Cucsa.140220, Cucsa.121970, Cucsa.140430, Cucsa.280810, Cucsa.311480, Cucsa.011230, Cucsa.143010, Cucsa.352990, Cucsa.152600, Cucsa.200340, Cucsa.124220, Cucsa.043730, Cucsa.124280, Cucsa.252560, Cucsa.204880, Cucsa.272460, Cucsa.360310, Cucsa.167000, Cucsa.075500, Cucsa.066540, Cucsa.046670, Cucsa.185760, Cucsa.034660, Cucsa.131030, Cucsa.239470,
Cucsa.340720, Cucsa.332670, Cucsa.362610, Cucsa.046530, Cucsa.137730, Cucsa.378560, Cucsa.360810, Cucsa.157060, Cucsa.085770, Cucsa.172250, Cucsa.090680, Cucsa.394750, Cucsa.083250, Cucsa.241600, Cucsa.113560, Cucsa.384830, Cucsa.245440, Cucsa.226970, Cucsa.185740, Cucsa.056250, Cucsa.254270, Cucsa.123380, Cucsa.276280, Cucsa.135550, Cucsa.055980,
Cucsa.001610, Cucsa.229690, Cucsa.097940, Cucsa.054480, Cucsa.043120, Cucsa.126270, Cucsa.226990, Cucsa.236590, Cucsa.177680, Cucsa.094430, Cucsa.363410, Cucsa.104310, Cucsa.185410, Cucsa.192190, Cucsa.153330, Cucsa.118500, Cucsa.106110, Cucsa.100750, Cucsa.265900, Cucsa.255020, Cucsa.366400, Cucsa.096100, Cucsa.084780, Cucsa.041080, Cucsa.117710,
Cucsa.185270, Cucsa.358690, Cucsa.153440, Cucsa.047450, Cucsa.146660, Cucsa.174710, Cucsa.034380, Cucsa.092440, Cucsa.089500, Cucsa.116320, Cucsa.350920, Cucsa.163260, Cucsa.385430, Cucsa.065730, Cucsa.129050, Cucsa.244650, Cucsa.010910, Cucsa.375480, Cucsa.360820, Cucsa.252070, Cucsa.282570, Cucsa.149890, Cucsa.101970, Cucsa.108550, Cucsa.312730,
Cucsa.289250, Cucsa.271810, Cucsa.343210, Cucsa.285540, Cucsa.137630, Cucsa.253520, Cucsa.172370, Cucsa.364090, Cucsa.342990, Cucsa.097410

Regulon: Cucsa.313350 targets
